A KEGG organism pathway
Organism: Oreochromis aureus (blue tilapia) (Eukaryotes > Animals > Fishes > other Teleostei)
Genes are placed on KEGG's reference pathway by orthology. The organism may not use every step.

Reaction sequence 1:
Step 1: beta-D-Glucose 6-phosphate => D-Glucono-1,5-lactone 6-phosphate. beta-D-Glucose 6-phosphate + NADP+ <=> D-Glucono-1,5-lactone 6-phosphate + NADPH + H+ (R02736, EC 1.1.1.363, 1.1.1.49). Catalysed by glucose-6-phosphate 1-dehydrogenase: g6pd (116310918), 116325815; hexose-6-phosphate dehydrogenase: h6pd (116334205). Alternatively: beta-D-Glucose 6-phosphate + NAD+ <=> D-Glucono-1,5-lactone 6-phosphate + NADH + H+ (R10907, EC 1.1.1.363). Catalysed by glucose-6-phosphate 1-dehydrogenase: g6pd, 116325815.
Step 2: D-Glucono-1,5-lactone 6-phosphate => 6-Phospho-D-gluconate. D-Glucono-1,5-lactone 6-phosphate + H2O <=> 6-Phospho-D-gluconate (R02035, EC 3.1.1.31). Catalysed by 6-phosphogluconolactonase: pgls (116317674); hexose-6-phosphate dehydrogenase: h6pd.
Step 3: 6-Phospho-D-gluconate => D-Ribulose 5-phosphate. 6-Phospho-D-gluconate + NADP+ <=> D-Ribulose 5-phosphate + CO2 + NADPH + H+ (R01528, EC 1.1.1.44). Catalysed by 6-phosphogluconate dehydrogenase: pgd (116309734). Alternatively: 6-Phospho-D-gluconate + NAD+ <=> D-Ribulose 5-phosphate + CO2 + NADH + H+ (R10221, EC 1.1.1.343). Catalysed by 6-phosphogluconate dehydrogenase: pgd.
Step 4: D-Ribulose 5-phosphate <=> D-Xylulose 5-phosphate (R01529, EC 5.1.3.1). Catalysed by ribulose-phosphate 3-epimerase: rpe (116319307).
Step 5: From the product of step 3: D-Ribulose 5-phosphate <=> D-Ribose 5-phosphate. D-Ribose 5-phosphate <=> D-Ribulose 5-phosphate (R01056, EC 5.3.1.6). Catalysed by ribose 5-phosphate isomerase A: rpia (116322070).
Step 6: D-Ribose 5-phosphate + D-Xylulose 5-phosphate <=> Sedoheptulose 7-phosphate + D-Glyceraldehyde 3-phosphate. Sedoheptulose 7-phosphate + D-Glyceraldehyde 3-phosphate <=> D-Ribose 5-phosphate + D-Xylulose 5-phosphate (R01641, EC 2.2.1.1). Catalysed by transketolase: 116324689, 116328938, tktb (116330777).
Step 7: Sedoheptulose 7-phosphate + D-Glyceraldehyde 3-phosphate <=> D-Erythrose 4-phosphate + D-Fructose 6-phosphate (R08575, EC 2.2.1.2). Catalysed by transaldolase: taldo1 (116323987).
Step 8: D-Erythrose 4-phosphate + D-Xylulose 5-phosphate <=> D-Fructose 6-phosphate + D-Glyceraldehyde 3-phosphate. D-Fructose 6-phosphate + D-Glyceraldehyde 3-phosphate <=> D-Erythrose 4-phosphate + D-Xylulose 5-phosphate (R01067, EC 2.2.1.1). Catalysed by transketolase: 116324689, 116328938, tktb.
Step 9: D-Fructose 6-phosphate <=> alpha-D-Glucose 6-phosphate. alpha-D-Glucose 6-phosphate <=> D-Fructose 6-phosphate (R13199, EC 5.3.1.9). Catalysed by glucose-6-phosphate isomerase: gpia (116311365), gpib (116325640).
Step 10: alpha-D-Glucose 6-phosphate <=> beta-D-Glucose 6-phosphate (R02739, EC 5.3.1.9). Catalysed by glucose-6-phosphate isomerase: gpia, gpib.

Further reactions:
- D-Fructose 6-phosphate => D-Fructose 1,6-bisphosphate. ATP + D-Fructose 6-phosphate <=> ADP + D-Fructose 1,6-bisphosphate (R00756, EC 2.7.1.11). Catalysed by 6-phosphofructokinase 1: pfkpa (116311290), pfkmb (116320387), pfkma (116325823), 116331632, pfkla (116335373).
- D-Fructose 1,6-bisphosphate <=> D-Glyceraldehyde 3-phosphate. D-Fructose 1,6-bisphosphate <=> Glycerone phosphate + D-Glyceraldehyde 3-phosphate (R01068, EC 4.1.2.13). Catalysed by fructose-bisphosphate aldolase, class I: aldocb (116313615), aldoca (116313880), aldob (116324098), aldoab (116327627).
- D-Ribose 5-phosphate <=> 5-Phospho-alpha-D-ribose 1-diphosphate. ATP + D-Ribose 5-phosphate <=> AMP + 5-Phospho-alpha-D-ribose 1-diphosphate (R01049, EC 2.7.6.1). Catalysed by ribose-phosphate pyrophosphokinase: 116323111, prps1b (116324584).
- D-Fructose 1,6-bisphosphate => D-Fructose 6-phosphate. D-Fructose 1,6-bisphosphate + H2O <=> D-Fructose 6-phosphate + Orthophosphate (R00762, EC 3.1.3.11). Catalysed by fructose-1,6-bisphosphatase I: fbp1b (116316169), fbp2 (116333341), 116333345.
- alpha-D-Glucose 6-phosphate <=> beta-D-Fructose 6-phosphate (R02740, EC 5.3.1.9). Catalysed by glucose-6-phosphate isomerase: gpia, gpib.
- D-Gluconic acid => 6-Phospho-D-gluconate. ATP + D-Gluconic acid <=> ADP + 6-Phospho-D-gluconate (R01737, EC 2.7.1.12). Catalysed by gluconokinase: 116336454.
- D-Glycerate => 2-Phospho-D-glycerate. D-Glycerate + ATP <=> 2-Phospho-D-glycerate + ADP (R08572, EC 2.7.1.165). Catalysed by glycerate 2-kinase: glyctk (116334253).
- D-Glucono-1,5-lactone => D-Gluconic acid. D-Glucono-1,5-lactone + H2O <=> D-Gluconic acid (R01519, EC 3.1.1.17). Catalysed by gluconolactonase: rgn (116334517).
- D-Ribose <=> D-Ribose 5-phosphate. ATP + D-Ribose <=> ADP + D-Ribose 5-phosphate (R01051, EC 2.7.1.15). Catalysed by ribokinase: rbks (116315205).
- alpha-D-Ribose 1-phosphate <=> D-Ribose 5-phosphate (R01057, EC 5.4.2.2, 5.4.2.7). Catalysed by phosphoglucomutase: 116331998, pgm1 (116336355); phosphoglucomutase / phosphopentomutase: pgm2 (116311137).
- Sedoheptulose => Sedoheptulose 7-phosphate. ATP + Sedoheptulose <=> ADP + Sedoheptulose 7-phosphate (R01844, EC 2.7.1.14). Catalysed by sedoheptulokinase: shpk (116321701).
- 2-Deoxy-D-ribose 1-phosphate <=> 2-Deoxy-D-ribose 5-phosphate (R02749, EC 5.4.2.7). Catalysed by phosphoglucomutase / phosphopentomutase: pgm2.
- 2-Deoxy-D-ribose 5-phosphate <=> D-Glyceraldehyde 3-phosphate. 2-Deoxy-D-ribose 5-phosphate <=> D-Glyceraldehyde 3-phosphate + Acetaldehyde (R01066, EC 4.1.2.4). Catalysed by deoxyribose-phosphate aldolase: dera (116332121).
- Deoxyribose <=> 2-Deoxy-D-ribose 5-phosphate. 2-Deoxy-D-ribose 5-phosphate + ADP <=> Deoxyribose + ATP (R02750, EC 2.7.1.15). Catalysed by ribokinase: rbks.

This pathway is Pentose phosphate pathway - Oreochromis aureus (blue tilapia).
KEGG pathway oau00030
Class: Metabolism > Carbohydrate metabolism

Modules complete in this genome:
- Pentose phosphate pathway (Pentose phosphate cycle) (M00004)
- PRPP biosynthesis, ribose-5P => PRPP (M00005)
- Pentose phosphate pathway, oxidative phase, glucose-6P => ribulose-5P (M00006)
- Pentose phosphate pathway, non-oxidative phase, fructose-6P => ribose-5P (M00007)
